Other types of O-glycan biosynthesis - Streptomyces aquilus
KEGG pathway saqu00514
Organism: Streptomyces aquilus (Prokaryotes > Bacteria > Actinomycetota > Streptomyces)
Genes are placed on KEGG's reference pathway by orthology. The organism may not use every step.
Class: Metabolism > Glycan biosynthesis and metabolism

## Reactions
- Dolichyl phosphate D-mannose + [Protein]-L-serine <=> Dolichyl phosphate + G13027 (R07620, EC 2.4.1.109). Catalysed by dolichyl-phosphate-mannose-protein mannosyltransferase: EJC51_21480, EJC51_27120.
